EMBL GEMs Hymenobacter swuensis DY53: Cofactor and Prosthetic Group Biosynthesis
Organism: Hymenobacter swuensis DY53
115 reactions and 98 genes.
The model file names no subsystems; reactions are grouped by the subsystem or pathway that their identifiers have in BiGG, VMH, KEGG or MetaCyc, so a group may be only a fragment of its pathway.

1. 4-amino-4-deoxychorismate synthase (ADCS), EC 2.6.1.85
   Chorismate + L-Glutamine => 4-amino-4-deoxychorismate + L-Glutamate  (cytosol)
   Genes: WP_044004674.1 or (WP_044000789.1 and WP_044004674.1) or (WP_044001612.1 and WP_044001613.1) or (WP_044001613.1 and WP_044004674.1)

2. 4-aminobenzoate synthase (ADCL), EC 4.1.3.38
   4-amino-4-deoxychorismate => 4-Aminobenzoate + H+ + Pyruvate  (cytosol)
   Genes: WP_044004674.1 or WP_081768458.1

3. Dihydropteroate synthase (DHPS2), EC 2.5.1.15
   4-Aminobenzoate + 6-hydroxymethyl-dihydropterin pyrophosphate => Dihydropteroate + Diphosphate  (cytosol)
   Genes: WP_044003585.1

4. Dihydrofolate synthase (DHFS), EC 6.3.2.17
   ATP + Dihydropteroate + L-Glutamate => ADP + 7,8-Dihydrofolate + H+ + Phosphate  (cytosol)
   Genes: WP_044002103.1 or WP_044003585.1

5. Dihydrofolate reductase (DHFR), EC 1.5.1.3
   7,8-Dihydrofolate + H+ + NADPH <=> NADP+ + 5,6,7,8-Tetrahydrofolate  (cytosol)
   Genes: WP_044001474.1 or WP_081768549.1

6. 1-deoxy-D-xylulose 5-phosphate synthase (DXPS), EC 2.2.1.7
   Glyceraldehyde 3-phosphate + H+ + Pyruvate => CO2 + 1-deoxy-D-xylulose 5-phosphate  (cytosol)
   Genes: WP_044003347.1

7. 1-deoxy-D-xylulose reductoisomerase (DXPRIi), EC 1.1.1.267
   1-deoxy-D-xylulose 5-phosphate + H+ + NADPH => 2-C-methyl-D-erythritol 4-phosphate + NADP+  (cytosol)
   Genes: WP_044002884.1

8. 2-C-methyl-D-erythritol 4-phosphate cytidylyltransferase (MEPCT), EC 2.7.7.60
   2-C-methyl-D-erythritol 4-phosphate + CTP + H+ => 4-(cytidine 5'-diphospho)-2-C-methyl-D-erythritol + Diphosphate  (cytosol)
   Genes: WP_071883050.1

9. 4-(cytidine 5'-diphospho)-2-C-methyl-D-erythritol kinase (CDPMEK), EC 2.7.1.148
   4-(cytidine 5'-diphospho)-2-C-methyl-D-erythritol + ATP => 2-phospho-4-(cytidine 5'-diphospho)-2-C-methyl-D-erythritol + ADP + H+  (cytosol)
   Genes: WP_044001071.1

10. 2-C-methyl-D-erythritol 2,4-cyclodiphosphate synthase (MECDPS), EC 4.6.1.12
   2-phospho-4-(cytidine 5'-diphospho)-2-C-methyl-D-erythritol => 2-C-methyl-D-erythritol 2,4-cyclodiphosphate + CMP  (cytosol)
   Genes: WP_044000762.1

11. 2C-methyl-D-erythritol 2,4 cyclodiphosphate dehydratase (MECDPDH2)
   2-C-methyl-D-erythritol 2,4-cyclodiphosphate + NADH => 1-hydroxy-2-methyl-2-(E)-butenyl 4-diphosphate + H2O + NAD+  (cytosol)
   Genes: WP_044002235.1

12. 1-hydroxy-2-methyl-2-(E)-butenyl 4-diphosphate reductase (dmpp) (DMPPS), EC 1.17.1.2
   H+ + 1-hydroxy-2-methyl-2-(E)-butenyl 4-diphosphate + NADH => Dimethylallyl diphosphate + H2O + NAD+  (cytosol)
   Genes: WP_044001016.1 or WP_044002781.1

13. Dimethylallyltranstransferase (DMATT), EC 2.5.1.1
   Dimethylallyl diphosphate + Isopentenyl diphosphate => Geranyl diphosphate + Diphosphate  (cytosol)
   Genes: WP_044001413.1 or WP_044005445.1

14. Geranyltranstransferase (GRTT), EC 2.5.1.10
   Geranyl diphosphate + Isopentenyl diphosphate => Farnesyl diphosphate + Diphosphate  (cytosol)
   Genes: WP_044001413.1 or WP_044005445.1

15. Heme O synthase (HEMEOS), EC 2.5.1.-
   Farnesyl diphosphate + H2O + Protoheme => Heme O + Diphosphate  (cytosol)
   Genes: WP_052346536.1

16. Octaprenyl pyrophosphate synthase (OCTDPS), EC 2.5.1.90
   Farnesyl diphosphate + 5 Isopentenyl diphosphate => All-trans-Octaprenyl diphosphate + 5 Diphosphate  (cytosol)
   Genes: WP_044001413.1

17. 1,4-dihydroxy-2-naphthoate octaprenyltransferase (DHNAOT)
   1,4-Dihydroxy-2-naphthoate + All-trans-Octaprenyl diphosphate => 2-Demethylmenaquinone 8 + CO2 + H+ + Diphosphate  (cytosol)
   Genes: WP_052346521.1

18. 1,4-dihydroxy-2-naphthoate octaprenyltransferase (DHNAOT4), EC 2.5.1.74
   1,4-Dihydroxy-2-naphthoate + H+ + All-trans-Octaprenyl diphosphate => 2-Demethylmenaquinol 8 + CO2 + Diphosphate  (cytosol)
   Genes: WP_052346521.1

19. S-adenosylmethione:2-demthylmenaquinole methyltransferase (menaquinone 8) (AMMQLT8), EC 2.1.1.163
   2-Demethylmenaquinol 8 + S-Adenosyl-L-methionine => S-Adenosyl-L-homocysteine + H+ + Menaquinol 8  (cytosol)
   Genes: WP_044001911.1 or WP_044002365.1

20. Undecaprenyl diphosphate synthase (UDCPDPS), EC 2.5.1, 2.5.1.31, 2.5.1.
   Farnesyl diphosphate + 8 Isopentenyl diphosphate => 8 Diphosphate + Undecaprenyl diphosphate  (cytosol)
   Genes: WP_044000793.1

21. 1-hydroxy-2-methyl-2-(E)-butenyl 4-diphosphate reductase (ipdp) (IPDPS), EC 1.17.1.2
   H+ + 1-hydroxy-2-methyl-2-(E)-butenyl 4-diphosphate + NADH => H2O + Isopentenyl diphosphate + NAD+  (cytosol)
   Genes: WP_044001016.1 or WP_044002781.1

22. Pyridoxine 5'-phosphate synthase (PDX5PS)
   1-deoxy-D-xylulose 5-phosphate + NAD+ + O-Phospho-4-hydroxy-L-threonine => CO2 + H+ + 2 H2O + NADH + Pyridoxine 5'-phosphate + Phosphate  (cytosol)
   Genes: WP_044002429.1 or (WP_044000786.1 and WP_044002429.1)

23. Pyridoxine 5'-phosphate oxidase (PDX5POi), EC 1.4.3.5
   O2 + Pyridoxine 5'-phosphate => Hydrogen peroxide + Pyridoxal 5'-phosphate  (cytosol)
   Genes: WP_044002143.1

24. D-alanine transaminase (ALATA_D2)
   D-Alanine + Pyridoxal 5'-phosphate => Pyridoxamine 5'-phosphate + Pyruvate  (cytosol)
   Genes: WP_044003837.1

25. Hypothetical enyme (HYPOE), EC 3.1.3.74
   H2O + Pyridoxamine 5'-phosphate => Phosphate + Pyridoxamine  (cytosol)

26. Pyridoxamine 5'-phosphate oxidase (PYAM5PO), EC 1.4.3.5
   H2O + O2 + Pyridoxamine 5'-phosphate => Hydrogen peroxide + Ammonium + Pyridoxal 5'-phosphate  (cytosol)
   Genes: WP_044002143.1

27. Alanine transaminase (ALATA_L2)
   L-Alanine + Pyridoxal 5'-phosphate => Pyridoxamine 5'-phosphate + Pyruvate  (cytosol)
   Genes: WP_044003837.1

28. Thiazole phosphate synthesis (THZPSN)
   ATP + L-Cysteine + 1-deoxy-D-xylulose 5-phosphate + L-Tyrosine => 4-Methyl-5-(2-phosphoethyl)-thiazole + L-Alanine + AMP + CO2 + H+ + H2O + Diphosphate + 4-Hydroxy-benzyl alcohol  (cytosol)
   Genes: WP_044003778.1

29. Thiamine-phosphate diphosphorylase (TMPPP), EC 2.5.1.3
   2-Methyl-4-amino-5-hydroxymethylpyrimidine diphosphate + 4-Methyl-5-(2-phosphoethyl)-thiazole + H+ => Diphosphate + Thiamin monophosphate  (cytosol)
   Genes: WP_071883237.1

30. Thiamine-phosphate kinase (TMPK), EC 2.7.4.16
   ATP + Thiamin monophosphate => ADP + Thiamine diphosphate  (cytosol)
   Genes: WP_044004843.1

31. Thiazole phosphate synthesis (THZPSN3)
   ATP + Dehydroglycine + 1-deoxy-D-xylulose 5-phosphate + H+ + IscS with bound sulfur + NADPH => 4-Methyl-5-(2-phosphoethyl)-thiazole + AMP + CO2 + 2 H2O + IscS sulfur acceptor protein + NADP+ + Diphosphate  (cytosol)

32. ISC Cysteine desulfuration (ICYSDS)
   L-Cysteine + IscS sulfur acceptor protein => L-Alanine + IscS with bound sulfur  (cytosol)
   Genes: WP_044000806.1 or WP_044001466.1

33. ISC [2Fe-2S] regeneration (I2FE2SR)
   [2Fe-1S] desulfurated iron-sulfur cluster + IscS with bound sulfur + IscU scaffold protein => 4 H+ + IscS sulfur acceptor protein + IscU with bound [2Fe-2S] cluster  (cytosol)
   Genes: WP_044001465.1 and WP_044001466.1

34. ISC [2Fe-2S] Synthesis II (I2FE2SS2)
   FADH2 + 2 Fe2+ + 2 IscS with bound sulfur + IscU with bound [2Fe-2S] cluster => FAD + 6 H+ + 2 IscS sulfur acceptor protein + IscU with two bound [2Fe-2S] clusters  (cytosol)

35. ISC [4Fe-4S] Reduction (I4FE4SR)
   FADH2 + 2 H+ + IscU with two bound [2Fe-2S] clusters => FAD + IscU with bound [4Fe-4S] cluster  (cytosol)
   Genes: WP_044001465.1

36. ISC [4Fe-4S] Transfer (I4FE4ST)
   4 H+ + IscU with bound [4Fe-4S] cluster => [4Fe-4S] iron-sulfur cluster + IscU scaffold protein  (cytosol)
   Genes: WP_044001463.1 and WP_044001465.1

37. Lipoate synthase (LIPOS)
   [4Fe-4S] iron-sulfur cluster + 2 S-Adenosyl-L-methionine + H+ + NAD+ + Octanoate (protein bound) => [2Fe-2S] iron-sulfur cluster + 2 5'-Deoxyadenosine + 2 Fe2+ + Lipoate (protein bound) + 2 L-Methionine + NADH  (cytosol)
   Genes: WP_044005283.1

38. Biotin synthase (BTS5)
   [2Fe-2S] iron-sulfur cluster + S-Adenosyl-L-methionine + Dethiobiotin => [2Fe-1S] desulfurated iron-sulfur cluster + Biotin + 5'-Deoxyadenosine + H+ + L-Methionine  (cytosol)
   Genes: WP_044001674.1

39. Biotin synthase (BTS3r), EC 2.8.1.6
   Dethiobiotin + 2 Sulfur <=> Biotin + Hydrogen sulfide  (cytosol)

40. 5'-deoxyadenosine nuclosidase (5DOAN)
   5'-Deoxyadenosine + H2O => 5'-deoxyribose + Adenine  (cytosol)

41. Ferrochelatase (FCLT), EC 4.99.1.1
   Fe2+ + Protoporphyrin => 2 H+ + Protoheme  (cytosol)
   Genes: WP_044004053.1

42. Sirohydrochlorin ferrochelatase (SHCHF), EC 4.99.1.4
   Fe2+ + Sirohydrochlorin => 3 H+ + Siroheme  (cytosol)
   Genes: WP_044004417.1 or WP_052346289.1

43. ISC [2Fe-2S] Transfer (I2FE2ST)
   4 H+ + IscU with bound [2Fe-2S] cluster => [2Fe-2S] iron-sulfur cluster + IscU scaffold protein  (cytosol)
   Genes: WP_044001463.1 and WP_044001465.1

44. Glutamyl-tRNA synthetase (GLUTRS), EC 6.1.1.24
   ATP + L-Glutamate + TRNA (Glu) => AMP + L-Glutamyl-tRNA(Glu) + Diphosphate  (cytosol)
   Genes: WP_044000970.1 or WP_044003922.1

45. Glutamyl-tRNA reductase (GLUTRR), EC 1.2.1.70
   L-Glutamyl-tRNA(Glu) + H+ + NADPH => L-Glutamate 1-semialdehyde + NADP+ + TRNA (Glu)  (cytosol)
   Genes: WP_044003754.1

46. Glutamate-1-semialdehyde aminotransferase (G1SAT), EC 5.4.3.8
   L-Glutamate 1-semialdehyde <=> 5-Amino-4-oxopentanoate  (cytosol)
   Genes: WP_044002524.1 or WP_071883120.1

47. Porphobilinogen synthase (PPBNGS), EC 4.2.1.24
   2 5-Amino-4-oxopentanoate => H+ + 2 H2O + Porphobilinogen  (cytosol)
   Genes: WP_044003649.1

48. Hydroxymethylbilane synthase (HMBS), EC 4.3.1.8
   H2O + 4 Porphobilinogen => Hydroxymethylbilane + 4 Ammonium  (cytosol)
   Genes: WP_044005043.1

49. Uroporphyrinogen-III synthase (UPP3S), EC 4.2.1.75
   Hydroxymethylbilane => H2O + Uroporphyrinogen III  (cytosol)
   Genes: WP_044004417.1 or WP_052346038.1

50. Uroporphyrinogen methyltransferase (UPP3MT), EC 2.1.1.107
   2 S-Adenosyl-L-methionine + Uroporphyrinogen III => 2 S-Adenosyl-L-homocysteine + Dihydrosirohydrochlorin + H+  (cytosol)
   Genes: WP_044004417.1 or WP_052346289.1

51. Sirohydrochlorin dehydrogenase (NAD) (SHCHD2), EC 1.3.1.76
   Dihydrosirohydrochlorin + NAD+ => H+ + NADH + Sirohydrochlorin  (cytosol)
   Genes: WP_044004417.1 or WP_052346289.1

52. SHCHD3
   Dihydrosirohydrochlorin + NAD+ => H+ + NADH + Sirohydrochlorin 2  (cytosol)
   Genes: WP_044004417.1

53. Uroporphyrinogen decarboxylase (uroporphyrinogen III) (UPPDC1), EC 4.1.1.37
   4 H+ + Uroporphyrinogen III => 4 CO2 + Coproporphyrinogen III  (cytosol)
   Genes: WP_044001306.1

54. Coproporphyrinogen oxidase (O2 required) (CPPPGO), EC 1.3.3.3
   Coproporphyrinogen III + 2 H+ + O2 => 2 CO2 + 2 H2O + Protoporphyrinogen IX  (cytosol)
   Genes: WP_044003732.1 or WP_052345933.1 or WP_081768396.1

55. Protoporphyrinogen oxidase (aerobic) (PPPGO), EC 1.3.3.4
   1.5 O2 + Protoporphyrinogen IX => 3 H2O + Protoporphyrin  (cytosol)
   Genes: WP_044000593.1

56. O-Phospho-4-hydroxy-L-threonine:2-oxoglutarate aminotransferase (OHPBAT), EC 2.6.1.52
   L-Glutamate + 2-Oxo-3-hydroxy-4-phosphobutanoate <=> 2-Oxoglutarate + O-Phospho-4-hydroxy-L-threonine  (cytosol)

57. 4-Hydroxy-L-threonine synthase (4HTHRS), EC 4.2.3.1
   H2O + O-Phospho-4-hydroxy-L-threonine => 4-Hydroxy-L-threonine + Phosphate  (cytosol)
   Genes: WP_044000548.1

58. 4-Hydroxy-L-threonine kinase (4HTHRK), EC 2.7.1
   4-Hydroxy-L-threonine + ATP => ADP + H+ + O-Phospho-4-hydroxy-L-threonine  (cytosol)

59. 4-amino-2-methyl-5-phosphomethylpyrimidine synthetase (AMPMS)
   5-amino-1-(5-phospho-D-ribosyl)imidazole + H2O => 4-Amino-2-methyl-5-phosphomethylpyrimidine + 2 Formate + 4 H+  (cytosol)
   Genes: WP_044003607.1

60. Phosphomethylpyrimidine kinase (PMPK), EC 2.7.4.7
   4-Amino-2-methyl-5-phosphomethylpyrimidine + ATP => 2-Methyl-4-amino-5-hydroxymethylpyrimidine diphosphate + ADP  (cytosol)
   Genes: WP_081768532.1

61. 4-amino-2-methyl-5-phosphomethylpyrimidine synthetase (AMPMS2)
   5-amino-1-(5-phospho-D-ribosyl)imidazole + H2O + NAD+ => 4-Amino-2-methyl-5-phosphomethylpyrimidine + 2 Formate + 3 H+ + NADH  (cytosol)
   Genes: WP_044003607.1

62. Aspartate 1-decarboxylase (ASP1DC), EC 4.1.1.15
   L-Aspartate + H+ => Beta-Alanine + CO2  (cytosol)
   Genes: WP_019948715.1

63. Pantothenate synthase (PANTS), EC 6.3.2.1
   Beta-Alanine + ATP + (R)-Pantoate => AMP + H+ + (R)-Pantothenate + Diphosphate  (cytosol)
   Genes: WP_044003931.1

64. Pantothenate kinase (PNTK), EC 2.7.1.33
   ATP + (R)-Pantothenate => D-4'-Phosphopantothenate + ADP + H+  (cytosol)
   Genes: WP_044003905.1 or WP_044005047.1

65. Phosphopantothenate-cysteine ligase (PPNCL2), EC 6.3.2.5
   D-4'-Phosphopantothenate + CTP + L-Cysteine => N-((R)-4-Phosphopantothenoyl)-L-cysteine + CMP + H+ + Diphosphate  (cytosol)
   Genes: WP_044001176.1 or WP_044001177.1

66. Phosphopantothenoylcysteine decarboxylase (PPCDC), EC 4.1.1.36
   N-((R)-4-Phosphopantothenoyl)-L-cysteine + H+ => CO2 + Pantetheine 4'-phosphate  (cytosol)
   Genes: WP_044001176.1 or WP_044001177.1

67. Pantetheine-phosphate adenylyltransferase (PTPATi), EC 2.7.7.3
   ATP + H+ + Pantetheine 4'-phosphate => Dephospho-CoA + Diphosphate  (cytosol)
   Genes: WP_044002645.1

68. Dephospho-CoA kinase (DPCOAK), EC 2.7.1.24
   ATP + Dephospho-CoA => ADP + CoA + H+  (cytosol)
   Genes: WP_044003767.1

69. L-aspartate oxidase (ASPO6), EC 1.4.3.16
   L-Aspartate + O2 => H+ + Hydrogen peroxide + Iminoaspartate  (cytosol)

70. Quinolinate synthase (QULNS), EC 2.5.1.72
   Dihydroxyacetone phosphate + Iminoaspartate => 2 H2O + Phosphate + Quinolinate  (cytosol)

71. Nicotinate-nucleotide diphosphorylase (carboxylating) (NNDPR), EC 2.4.2.19
   2 H+ + 5-Phospho-alpha-D-ribose 1-diphosphate + Quinolinate => CO2 + Nicotinate D-ribonucleotide + Diphosphate  (cytosol)
   Genes: WP_081768212.1

72. Biotin synthase (ala-L producing) (BTS2)
   L-Cysteine + Dethiobiotin => L-Alanine + Biotin + 2 H+  (cytosol)
   Genes: WP_044001674.1

73. Biotin synthase (BTS4), EC 2.8.1.6
   S-Adenosyl-L-methionine + Dethiobiotin + Sulfur => Biotin + 5'-Deoxyadenosine + H+ + L-Methionine  (cytosol)
   Genes: WP_044001674.1

74. 3,4-Dihydroxy-2-butanone-4-phosphate synthase (DB4PS), EC 4.1.99.12
   D-Ribulose 5-phosphate => 3,4-dihydroxy-2-butanone 4-phosphate + Formate + H+  (cytosol)
   Genes: WP_052346352.1

75. Riboflavin synthase (RBFSa), EC 2.5.1.78
   4-(1-D-Ribitylamino)-5-aminouracil + 3,4-dihydroxy-2-butanone 4-phosphate => 6,7-Dimethyl-8-(1-D-ribityl)lumazine + 2 H2O + Phosphate  (cytosol)
   Genes: WP_044003901.1 or (WP_044002203.1 and WP_044003901.1)

76. Riboflavin synthase (RBFSb), EC 2.5.1.9
   2 6,7-Dimethyl-8-(1-D-ribityl)lumazine => 4-(1-D-Ribitylamino)-5-aminouracil + Riboflavin  (cytosol)
   Genes: WP_044003901.1 or (WP_044002203.1 and WP_044003901.1)

77. Riboflavin kinase (RBFK), EC 2.7.1.26
   ATP + Riboflavin => ADP + FMN + H+  (cytosol)
   Genes: WP_052346531.1

78. FMN adenylyltransferase (FMNAT), EC 2.7.7.2
   ATP + FMN + H+ => FAD + Diphosphate  (cytosol)
   Genes: WP_052346531.1

79. FMN reductase (FMNRx), EC 1.5.1.42
   FMN + H+ + NADH => Reduced FMN + NAD+  (cytosol)
   Genes: WP_052346704.1

80. Erythrose 4-phosphate dehydrogenase (E4PD), EC 1.2.1.72
   D-Erythrose 4-phosphate + H2O + NAD+ <=> 4-Phospho-D-erythronate + 2 H+ + NADH  (cytosol)
   Genes: WP_044001825.1

81. Erythronate 4-phosphate (4per) dehydrogenase (PERD), EC 1.1.1.290
   4-Phospho-D-erythronate + NAD+ <=> H+ + NADH + 2-Oxo-3-hydroxy-4-phosphobutanoate  (cytosol)
   Genes: WP_044002424.1

82. GDP diphosphokinase (GDPDPK), EC 2.7.6.5
   ATP + GDP => AMP + H+ + Guanosine 3',5'-bis(diphosphate)  (cytosol)
   Genes: WP_044002739.1

83. Guanosine-3',5'-bis(diphosphate) 3'-diphosphatase (PPGPPDP), EC 3.1.7.2
   H2O + Guanosine 3',5'-bis(diphosphate) => GDP + Diphosphate  (cytosol)
   Genes: WP_044000804.1

84. Glutathione oxidoreductase (GTHOr), EC 1.8.1.7
   Oxidized glutathione + H+ + NADPH <=> 2 Reduced glutathione + NADP+  (cytosol)

85. Glutathione hydralase (periplasmic) (GTHRDHpp), EC 3.4.19, 3.4.19.13
   Reduced glutathione + H2O => Cys-Gly + L-Glutamate  (periplasm)
   Genes: WP_044001278.1

86. GTP cyclohydrolase I (GTPCI), EC 3.5.4.16
   GTP + H2O => 2-Amino-4-hydroxy-6-(erythro-1,2,3-trihydroxypropyl)dihydropteridine triphosphate + Formate + H+  (cytosol)
   Genes: WP_081768467.1

87. Dihydroneopterin triphosphate pyrophosphatase (DNTPPA), EC 3.6.1.67
   2-Amino-4-hydroxy-6-(erythro-1,2,3-trihydroxypropyl)dihydropteridine triphosphate + H2O => Dihydroneopterin monophosphate + H+ + Diphosphate  (cytosol)
   Genes: WP_044000300.1 or WP_044001844.1 or WP_052346542.1

88. Dihydroneopterin monophosphate dephosphorylase (DNMPPA), EC 3.6.1.-
   Dihydroneopterin monophosphate + H2O => Dihydroneopterin + Phosphate  (cytosol)
   Genes: WP_044000300.1 or WP_044001844.1

89. Dihydroneopterin aldolase reversible (DHNPA2r), EC 4.1.2.25
   Dihydroneopterin <=> 6-hydroxymethyl dihydropterin + Glycolaldehyde  (cytosol)
   Genes: WP_044001720.1

90. 6-hydroxymethyl-dihydropterin pyrophosphokinase (HPPK2), EC 2.7.6.3
   6-hydroxymethyl dihydropterin + ATP => 6-hydroxymethyl-dihydropterin pyrophosphate + AMP + H+  (cytosol)
   Genes: WP_044001411.1

91. GTP cyclohydrolase II (25drapp) (GTPCII2), EC 3.5.4.25
   GTP + 3 H2O => 2,5-Diamino-6-(ribosylamino)-4-(3H)-pyrimidinone 5'-phosphate + Formate + 2 H+ + Diphosphate  (cytosol)
   Genes: WP_052346352.1

92. Diaminohydroxyphosphoribosylaminopryrimidine deaminase (25drapp) (DHPPDA2), EC 3.5.4.26
   2,5-Diamino-6-(ribosylamino)-4-(3H)-pyrimidinone 5'-phosphate + H+ + H2O => 5-Amino-6-(5'-phosphoribosylamino)uracil + Ammonium  (cytosol)
   Genes: WP_044000592.1

93. 5-amino-6-(5-phosphoribosylamino)uracil reductase (APRAUR), EC 1.1.1.193
   5-Amino-6-(5'-phosphoribosylamino)uracil + H+ + NADPH => 5-Amino-6-(5'-phosphoribitylamino)uracil + NADP+  (cytosol)
   Genes: WP_044000592.1

94. Pyrimidine phosphatase (PMDPHT), EC 3.1.3.-
   5-Amino-6-(5'-phosphoribitylamino)uracil + H2O => 4-(1-D-Ribitylamino)-5-aminouracil + Phosphate  (cytosol)

95. GTP diphosphokinase (GTPDPK), EC 2.7.6.5
   ATP + GTP => AMP + Guanosine 3'-diphosphate 5'-triphosphate + H+  (cytosol)
   Genes: WP_044002739.1

96. Guanosine 3'-diphosphate 5'-triphosphate 3'-diphosphatase (GDPTPDP), EC 3.1.7.2
   Guanosine 3'-diphosphate 5'-triphosphate + H2O => GTP + Diphosphate  (cytosol)
   Genes: WP_044000804.1

97. Hydroxymethylpyrimidine kinase (ATP) (HMPK1), EC 2.7.1.49
   4-Amino-5-hydroxymethyl-2-methylpyrimidine + ATP => 4-Amino-2-methyl-5-phosphomethylpyrimidine + ADP + H+  (cytosol)
   Genes: WP_081768532.1

98. Isochorismate synthase (ICHORS), EC 5.4.4.2
   Chorismate <=> Isochorismate  (cytosol)
   Genes: WP_044002660.1

99. Lipoyl(octanoyl) transferase (LIPOCT)
   H+ + Octanoyl-ACP (n-C8:0ACP) => Acyl carrier protein + Octanoate (protein bound)  (cytosol)
   Genes: WP_081768228.1

100. 3-methyl-2-oxobutanoate hydroxymethyltransferase (MOHMT), EC 2.1.2.11
   3-Methyl-2-oxobutanoate + H2O + 5,10-Methylenetetrahydrofolate => 2-Dehydropantoate + 5,6,7,8-Tetrahydrofolate  (cytosol)
   Genes: WP_044002947.1

101. 2-dehydropantoate 2-reductase (DPR), EC 1.1.1.169
   2-Dehydropantoate + H+ + NADPH => NADP+ + (R)-Pantoate  (cytosol)

102. NAD diphosphatase (NADDP), EC 3.6.1.9
   H2O + NAD+ => AMP + 2 H+ + NMN  (cytosol)
   Genes: WP_071883100.1

103. Nicotinamide-nucleotide adenylyltransferase (NMNAT), EC 2.7.7.18
   ATP + H+ + NMN => NAD+ + Diphosphate  (cytosol)
   Genes: WP_044003158.1 or WP_052346615.1

104. NAD kinase (NADK), EC 2.7.1.23
   ATP + NAD+ => ADP + H+ + NADP+  (cytosol)
   Genes: WP_044000791.1

105. NAD synthase (nh3) (NADS1), EC 6.3.1.5
   ATP + Deamino-NAD+ + Ammonium => AMP + H+ + NAD+ + Diphosphate  (cytosol)
   Genes: WP_044001084.1

106. Nicotinamidase (NNAM), EC 3.5.1.19
   H2O + Nicotinamide => Nicotinate + Ammonium  (cytosol)
   Genes: WP_044001551.1

107. Nicotinic acid mononucleotide pyrophosphorylase (NAMNPP), EC 6.3.4.21
   ATP + H2O + Nicotinate + 5-Phospho-alpha-D-ribose 1-diphosphate => ADP + Nicotinate D-ribonucleotide + Phosphate + Diphosphate  (cytosol)
   Genes: WP_044003449.1

108. Pyridoxal kinase (PYDXK), EC 2.7.1.35
   ATP + Pyridoxal => ADP + H+ + Pyridoxal 5'-phosphate  (cytosol)

109. Ribosylnicotinamide kinase (RNMK), EC 2.7.1.22
   ATP + N Ribosylnicotinamide C11H15N2O5 => ADP + H+ + NMN  (cytosol)
   Genes: WP_044003158.1 or WP_052346719.1

110. O-succinylbenzoate-CoA synthase (SUCBZS), EC 4.2.1.113
   2-Succinyl-6-hydroxy-2,4-cyclohexadiene-1-carboxylate => H2O + O-Succinylbenzoate  (cytosol)
   Genes: WP_044002630.1

111. O-succinylbenzoate-CoA ligase (SUCBZL), EC 6.2.1.26
   ATP + CoA + O-Succinylbenzoate => AMP + Diphosphate + O-Succinylbenzoyl-CoA  (cytosol)
   Genes: WP_052346509.1

112. 1,4-dihydroxy-2-napthoyl-CoA synthase (DHNCOAS)
   H+ + O-Succinylbenzoyl-CoA => 1,4-dihydroxy-2-napthoyl-CoA + H2O  (cytosol)
   Genes: WP_044002662.1

113. 1,4-dihydroxy-2-napthoyl-CoA thioesterase (DHNCOAT)
   1,4-dihydroxy-2-napthoyl-CoA + H2O => CoA + 1,4-Dihydroxy-2-naphthoate + H+  (cytosol)
   Genes: WP_052346425.1

114. Naphthoate synthase (NPHS), EC 4.1.3.36
   O-Succinylbenzoyl-CoA => CoA + 1,4-Dihydroxy-2-naphthoate  (cytosol)
   Genes: WP_044002662.1

115. Tyrosine lyase (TYRL), EC 4.1.99.19
   S-Adenosyl-L-methionine + NADPH + L-Tyrosine => P-Cresol + 5'-Deoxyadenosine + Dehydroglycine + H+ + L-Methionine + NADP+  (cytosol)
   Genes: WP_044003611.1